Pathway: beta-Lactam resistance - Trichoderma reesei RUT C-30
KEGG pathway trr01501
Organism: Trichoderma reesei RUT C-30 (Eukaryotes > Fungi > Ascomycetes > Sordariomycetes)
Projected from a reference pathway through KEGG orthologs, so not all of it need apply to this organism.
Class: Human Diseases > Drug resistance: antimicrobial

Genes:
  M419DRAFT_12475: putative beta-N-acetylglucosaminidase [K01207; EC 3.2.1.52]
  M419DRAFT_25564: beta-N-acetylglucosaminidase [K01207; EC 3.2.1.52]
